A KEGG organism pathway
Organism: Clostridium argentinense (Prokaryotes > Bacteria > Clostridia > Clostridium)
Derived from the reference map by orthology, which does not show that the pathway is active here.

[Reaction sequence 1]
(1) Phosphatidate => CDP-diacylglycerol. CTP + Phosphatidate <=> Diphosphate + CDP-diacylglycerol (R01799, EC 2.7.7.41). Catalysed by phosphatidate cytidylyltransferase: RSJ17_14420.
(2) CDP-diacylglycerol => Phosphatidylserine. CDP-diacylglycerol + L-Serine <=> CMP + Phosphatidylserine (R01800, EC 2.7.8.8). Catalysed by CDP-diacylglycerol---serine O-phosphatidyltransferase: RSJ17_15425.
(3) Phosphatidylserine => Phosphatidylethanolamine. Phosphatidylserine <=> Phosphatidylethanolamine + CO2 (R02055, EC 4.1.1.65). Catalysed by phosphatidylserine decarboxylase: RSJ17_01325.

[Further reactions]
1,2-Diacyl-sn-glycerol => Phosphatidate. ATP + 1,2-Diacyl-sn-glycerol <=> ADP + Phosphatidate (R02240, EC 2.7.1.107). Catalysed by diacylglycerol kinase (ATP): RSJ17_13940.
Phosphatidylcholine => Choline phosphate + 1,2-Diacyl-sn-glycerol. Phosphatidylcholine + H2O <=> 1,2-Diacyl-sn-glycerol + Choline phosphate (R01312, EC 3.1.4.3). Catalysed by phospholipase C: RSJ17_11775; phospholipase C / alpha-toxin: RSJ17_10090.
sn-Glycero-3-phosphocholine => sn-Glycerol 3-phosphate + Choline. sn-Glycero-3-phosphocholine + H2O <=> Choline + sn-Glycerol 3-phosphate (R01030, EC 3.1.4.46). Catalysed by glycerophosphoryl diester phosphodiesterase: RSJ17_02630, RSJ17_13630.
sn-Glycerol 3-phosphate <=> Glycerone phosphate. sn-Glycerol 3-phosphate + NAD+ <=> Glycerone phosphate + NADH + H+ (R00842, EC 1.1.1.94). Catalysed by glycerol-3-phosphate dehydrogenase (NAD(P)+): RSJ17_08965.
1-Acyl-sn-glycerol 3-phosphate => Phosphatidate. Phosphatidate + CoA <=> 1-Acyl-sn-glycerol 3-phosphate + Acyl-CoA (R02241, EC 2.3.1.51). Catalysed by 1-acyl-sn-glycerol-3-phosphate acyltransferase: RSJ17_09605, RSJ17_13435, RSJ17_20165.
sn-Glycerol 3-phosphate <=> Glycerone phosphate. sn-Glycerol 3-phosphate + NADP+ <=> Glycerone phosphate + NADPH + H+ (R00844, EC 1.1.1.94). Catalysed by glycerol-3-phosphate dehydrogenase (NAD(P)+): RSJ17_08965.
sn-Glycerol 3-phosphate <=> Glycerone phosphate. sn-Glycerol 3-phosphate + FAD <=> Glycerone phosphate + FADH2 (R00848, EC 1.1.5.3). Catalysed by glycerol-3-phosphate dehydrogenase: RSJ17_02650, RSJ17_02665, RSJ17_11945.
Phosphatidylethanolamine => Ethanolamine phosphate + 1,2-Diacyl-sn-glycerol. Phosphatidylethanolamine + H2O <=> 1,2-Diacyl-sn-glycerol + Ethanolamine phosphate (R02052, EC 3.1.4.3). Catalysed by phospholipase C: RSJ17_11775; phospholipase C / alpha-toxin: RSJ17_10090.
Ethanolamine <=> Acetaldehyde. Ethanolamine <=> Acetaldehyde + Ammonia (R00749, EC 4.3.1.7). Catalysed by ethanolamine ammonia-lyase large subunit: RSJ17_13595; ethanolamine ammonia-lyase small subunit: RSJ17_13590; ethanolamine utilization protein EutA: RSJ17_13600.
sn-Glycero-3-phosphoethanolamine => Ethanolamine + sn-Glycerol 3-phosphate. sn-Glycero-3-phosphoethanolamine + H2O <=> Ethanolamine + sn-Glycerol 3-phosphate (R01470, EC 3.1.4.46). Catalysed by glycerophosphoryl diester phosphodiesterase: RSJ17_02630, RSJ17_13630.
CDP-diacylglycerol => Phosphatidylglycerophosphate. CDP-diacylglycerol + sn-Glycerol 3-phosphate <=> CMP + Phosphatidylglycerophosphate (R01801, EC 2.7.8.5). Catalysed by CDP-diacylglycerol---glycerol-3-phosphate 3-phosphatidyltransferase: RSJ17_14305.
Phosphatidylglycerol => 1,2-Diacyl-sn-glycerol + 1,2-Diacyl-sn-glycerol. Phosphatidylglycerol + H2O <=> 1,2-Diacyl-sn-glycerol + sn-Glycerol 3-phosphate (R02027, EC 3.1.4.3). Catalysed by phospholipase C: RSJ17_11775; phospholipase C / alpha-toxin: RSJ17_10090.
CDP-diacylglycerol + Phosphatidylglycerol => Cardiolipin. Phosphatidylglycerol + CDP-diacylglycerol <=> Cardiolipin + CMP (R02030, EC 2.7.8.41). Catalysed by cardiolipin synthase (CMP-forming): RSJ17_03885.
Phosphatidylglycerol => Cardiolipin. 2 Phosphatidylglycerol <=> Cardiolipin + Glycerol (R07390, EC 2.7.8.-). Catalysed by cardiolipin synthase A/B: RSJ17_00630.

The pathway described above: Glycerophospholipid metabolism - Clostridium argentinense
KEGG pathway carg00564
Class: Metabolism > Lipid metabolism

[Modules complete in this genome]
Phosphatidylethanolamine (PE) biosynthesis, PA => PS => PE (M00093)
